A KEGG organism pathway
Organism: Xanthomonas graminis (Prokaryotes > Bacteria > other Gammaproteobacteria > Xanthomonas)
Projected from a reference pathway through KEGG orthologs, so not all of it need apply to this organism.
Only part of this genome's gene assignments is listed here.

[Reaction sequence 1 (genes listed for only part of it)]
1. Chorismate <=> 4-Hydroxybenzoate. Reaction R01302.
2. 4-Hydroxybenzoate + all-trans-Polyprenyl diphosphate => 4-Hydroxy-3-polyprenylbenzoate. all-trans-Polyprenyl diphosphate + 4-Hydroxybenzoate <=> 4-Hydroxy-3-polyprenylbenzoate + Diphosphate (R05000, EC 2.5.1.39). Catalysed by 4-hydroxybenzoate polyprenyltransferase: ubiA (KFS84_02525).
3. 4-Hydroxy-3-polyprenylbenzoate => 2-Polyprenylphenol. Reaction R04985.
4. 2-Polyprenylphenol => 2-Polyprenyl-6-hydroxyphenol. Reaction R08768.
5. 2-Polyprenyl-6-hydroxyphenol => 2-Polyprenyl-6-methoxyphenol. 2-Polyprenyl-6-hydroxyphenol + S-Adenosyl-L-methionine <=> 2-Polyprenyl-6-methoxyphenol + S-Adenosyl-L-homocysteine (R08769, EC 2.1.1.222). Catalysed by 2-polyprenyl-6-hydroxyphenyl methylase / 3-demethylubiquinone-9 3-methyltransferase: ubiG (KFS84_07880).
6. 2-Polyprenyl-6-methoxyphenol => 2-Methoxy-6-all-trans-polyprenyl-1,4-benzoquinol. 2-Polyprenyl-6-methoxyphenol + Oxygen <=> 2-Methoxy-6-all-trans-polyprenyl-1,4-benzoquinol + H2O (R12658, EC 1.14.13.-). Catalysed by 2-octaprenyl-6-methoxyphenol hydroxylase: ubiH (KFS84_16505).
7. 2-Methoxy-6-all-trans-polyprenyl-1,4-benzoquinol => 5-Methoxy-2-methyl-3-(all-trans-polyprenyl)benzene-1,4-diol. S-Adenosyl-L-methionine + 2-Methoxy-6-all-trans-polyprenyl-1,4-benzoquinol <=> S-Adenosyl-L-homocysteine + 5-Methoxy-2-methyl-3-(all-trans-polyprenyl)benzene-1,4-diol (R09737, EC 2.1.1.201). Catalysed by demethylmenaquinone methyltransferase / 2-methoxy-6-polyprenyl-1,4-benzoquinol methylase: ubiE (KFS84_17650).
8. 5-Methoxy-2-methyl-3-(all-trans-polyprenyl)benzene-1,4-diol => 3-Demethylubiquinol. 5-Methoxy-2-methyl-3-(all-trans-polyprenyl)benzene-1,4-diol + Reduced acceptor + Oxygen <=> 3-Demethylubiquinol + Acceptor + H2O (R12067, EC 1.14.99.60). Catalysed by 3-demethoxyubiquinol 3-hydroxylase: KFS84_16500.
9. 3-Demethylubiquinol => Ubiquinol. S-Adenosyl-L-methionine + 3-Demethylubiquinol <=> S-Adenosyl-L-homocysteine + Ubiquinol (R12657, EC 2.1.1.64). Catalysed by 2-polyprenyl-6-hydroxyphenyl methylase / 3-demethylubiquinone-9 3-methyltransferase: ubiG.

[Further reactions]
  1,4-Dihydroxy-2-naphthoyl-CoA => 1,4-Dihydroxy-2-naphthoate. 1,4-Dihydroxy-2-naphthoyl-CoA + H2O <=> 1,4-Dihydroxy-2-naphthoate + CoA (R07262, EC 3.1.2.28). Catalysed by 1,4-dihydroxy-2-naphthoyl-CoA hydrolase: KFS84_20145.
  Demethylmenaquinol => Menaquinol. Demethylmenaquinol + S-Adenosyl-L-methionine <=> Menaquinol + S-Adenosyl-L-homocysteine (R09736, EC 2.1.1.163). Catalysed by demethylmenaquinone methyltransferase / 2-methoxy-6-polyprenyl-1,4-benzoquinol methylase: ubiE.
  Links 2-Polyprenyl-3-methyl-6-methoxy-1,4-benzoquinone and 2-Polyprenyl-3-methyl-5-hydroxy-6-methoxy-1,4-benzoquinone. 2-Polyprenyl-3-methyl-6-methoxy-1,4-benzoquinone + Reduced acceptor + Oxygen <=> 2-Polyprenyl-3-methyl-5-hydroxy-6-methoxy-1,4-benzoquinone + Acceptor + H2O (R08775, EC 1.14.13.-). Catalysed by 3-demethoxyubiquinol 3-hydroxylase: KFS84_16500.
  2-Polyprenyl-6-methoxyphenol + Oxygen <=> 2-Polyprenyl-6-methoxy-1,4-benzoquinone + H2O (R08773, EC 1.14.13.-). Catalysed by 2-octaprenyl-6-methoxyphenol hydroxylase: ubiH.
  2-Polyprenyl-6-methoxy-1,4-benzoquinone + S-Adenosyl-L-methionine <=> 2-Polyprenyl-3-methyl-6-methoxy-1,4-benzoquinone + S-Adenosyl-L-homocysteine (R08774). Catalysed by demethylmenaquinone methyltransferase / 2-methoxy-6-polyprenyl-1,4-benzoquinol methylase: ubiE.

The pathway described above: Ubiquinone and other terpenoid-quinone biosynthesis - Xanthomonas graminis
KEGG pathway xgm00130
Class: Metabolism > Metabolism of cofactors and vitamins
